Predicted complex CHFR-DTX3
Organism: Homo sapiens
Complex Portal accession: CPX-22287

Components:
DTX3 (E3 ubiquitin-protein ligase DTX3, UniProt Q8N9I9)
CHFR (E3 ubiquitin-protein ligase CHFR, UniProt Q96EP1)

hu.MAP: huMAP3_06767.1
Evidence: machine learning method evidence used in automatic assertion (ECO:0008004)